Threonine biosynthesis in Desulfarculus baarsii DSM 2075

Genome GCF_000143965.1 (Thermodesulfobacteriota); 1 of 3 orthologous groups present.

- ThrC, Threonine synthase (COG0498; EC 4.2.3.1): DEBA_RS06790 (WP_013258180.1, 500 aa)
  O-phospho-L-homoserine + H2O = L-threonine + phosphate
Not found in this genome: ThrB (COG0083), SrkA (COG2334)
